C5-Branched dibasic acid metabolism - Halosimplex pelagicum
KEGG pathway hpel00660
Organism: Halosimplex pelagicum (Prokaryotes > Archaea > Methanobacteriota > Halosimplex)
Genes are placed on KEGG's reference pathway by orthology. The organism may not use every step.
Class: Metabolism > Carbohydrate metabolism

[Isoleucine biosynthesis, pyruvate => 2-oxobutanoate (module M00535, complete in this genome)]
1. Pyruvate => (R)-2-Methylmalate. Acetyl-CoA + Pyruvate + H2O <=> (R)-2-Methylmalate + CoA (R07399, EC 2.3.3.21). Catalysed by (R)-citramalate synthase: HZS54_09180.
2. (R)-2-Methylmalate <=> 2-Methylmaleate. (R)-2-Methylmalate <=> 2-Methylmaleate + H2O (R03896, EC 4.2.1.35). Catalysed by 3-isopropylmalate/(R)-2-methylmalate dehydratase large subunit: leuC (HZS54_17580); 3-isopropylmalate/(R)-2-methylmalate dehydratase small subunit: leuD (HZS54_17585).
3. 2-Methylmaleate <=> D-erythro-3-Methylmalate. 2-Methylmaleate + H2O <=> D-erythro-3-Methylmalate (R03898, EC 4.2.1.35). Catalysed by 3-isopropylmalate/(R)-2-methylmalate dehydratase large subunit: leuC; 3-isopropylmalate/(R)-2-methylmalate dehydratase small subunit: leuD.
4. D-erythro-3-Methylmalate <=> 2-Oxobutanoate. 2-Oxobutanoate + CO2 + NADH + H+ <=> D-erythro-3-Methylmalate + NAD+ (R00994, EC 1.1.1.85). Catalysed by 3-isopropylmalate dehydrogenase: HZS54_17600.

[Further reactions]
* Pyruvate => (S)-2-Acetolactate. (S)-2-Acetolactate + CO2 <=> 2 Pyruvate (R00226, EC 2.2.1.6). Catalysed by acetolactate synthase I/II/III large subunit: HZS54_04170, ilvB (HZS54_17560); acetolactate synthase I/III small subunit: ilvN (HZS54_17565).
* L-threo-3-Methylaspartate <=> L-Glutamate (R00262, EC 5.4.99.1). Catalysed by methylaspartate mutase sigma subunit: HZS54_23505; methylaspartate mutase epsilon subunit: HZS54_23500.
* Propanoyl-CoA + Glyoxylate <=> L-erythro-3-Methylmalyl-CoA (R00934, EC 4.1.3.24). Catalysed by beta-methylmalyl-CoA/(S)-malyl-CoA lyase: HZS54_23485.
* L-erythro-3-Methylmalyl-CoA <=> 2-Methylfumaryl-CoA. L-erythro-3-Methylmalyl-CoA <=> 2-Methylfumaryl-CoA + H2O (R05076, EC 4.2.1.148). Catalysed by 2-methylfumaryl-CoA hydratase: HZS54_23490.
* Itaconate <=> Itaconyl-CoA. ATP + Itaconate + CoA <=> ADP + Orthophosphate + Itaconyl-CoA (R02404, EC 6.2.1.5). Catalysed by succinyl-CoA synthetase alpha subunit: sucD (HZS54_15135); succinyl-CoA synthetase beta subunit: sucC (HZS54_15130).
* L-threo-3-Methylaspartate => Mesaconate. L-threo-3-Methylaspartate <=> Mesaconate + Ammonia (R03696, EC 4.3.1.2). Catalysed by methylaspartate ammonia-lyase: HZS54_23495.

[Modules complete in this genome]
* Isoleucine biosynthesis, pyruvate => 2-oxobutanoate (M00535)
